EMBL GEMs Rhodopirellula baltica SH 1: Glycolysis / Gluconeogenesis
Organism: Rhodopirellula baltica SH 1
23 reactions and 33 genes.
The model file names no subsystems; reactions are grouped by the subsystem or pathway that their identifiers have in BiGG, VMH, KEGG or MetaCyc, so a group may be only a fragment of its pathway.

1. Alcohol dehydrogenase (ethanol, NADP), EC 1.1.1.1, 1.1.1.184, 1.1.1.2
   Ethanol + NADP+ <=> Acetaldehyde + H+ + NADPH  (cytosol)
   Genes: NP_869583.1 or NP_869811.1

2. Enolase, EC 4.2.1.11
   D-Glycerate 2-phosphate <=> H2O + Phosphoenolpyruvate  (cytosol)
   Genes: NP_870473.1

3. Pyruvate kinase, EC 2.7.1.40
   ADP + H+ + Phosphoenolpyruvate => ATP + Pyruvate  (cytosol)
   Genes: NP_863838.1 or NP_869344.1

4. L-lactate dehydrogenase, EC 1.1.1.27
   L-Lactate + NAD+ <=> H+ + NADH + Pyruvate  (cytosol)
   Genes: NP_864108.1 or NP_865032.1

5. Pyruvate dehydrogenase, EC 2.3.1.12
   CoA + NAD+ + Pyruvate => Acetyl-CoA + CO2 + NADH  (cytosol)
   Genes: (NP_864299.1 and NP_865501.1 and NP_865502.1) or (NP_865113.1 and NP_865501.1 and NP_865502.1)

6. Glucose-1-phosphatase, EC 3.1.3.10
   D-Glucose 1-phosphate + H2O => D-Glucose + Phosphate  (periplasm)
   Genes: NP_869440.1

7. Glycine-cleavage complex, EC 1.8.1.4
   NAD+ + Dihydrolipolprotein => H+ + NADH + Lipoylprotein  (cytosol)
   Genes: NP_865113.1 or NP_869842.1

8. Hexokinase (D-glucose:ATP), EC 2.7.1.2
   ATP + D-Glucose => ADP + D-Glucose 6-phosphate + H+  (cytosol)
   Genes: NP_864349.1 or NP_864515.1 or NP_865574.1

9. Glucose-6-phosphate isomerase, EC 5.3.1.9
   D-Glucose 6-phosphate <=> D-Fructose 6-phosphate  (cytosol)
   Genes: NP_863888.1

10. Fructose 6-phosphate aldolase, EC 4.1.2
   D-Fructose 6-phosphate <=> Dihydroxyacetone + Glyceraldehyde 3-phosphate  (cytosol)

11. Fructose-bisphosphate aldolase, EC 4.1.2.13
   D-Fructose 1,6-bisphosphate <=> Dihydroxyacetone phosphate + Glyceraldehyde 3-phosphate  (cytosol)
   Genes: NP_866279.1 or NP_867402.2

12. Triose-phosphate isomerase, EC 5.3.1.1
   Dihydroxyacetone phosphate <=> Glyceraldehyde 3-phosphate  (cytosol)
   Genes: NP_867626.1 or NP_869456.1

13. Glyceraldehyde-3-phosphate dehydrogenase, EC 1.2.1.59
   Glyceraldehyde 3-phosphate + NAD+ + Phosphate <=> 3-Phospho-D-glyceroyl phosphate + H+ + NADH  (cytosol)
   Genes: NP_865062.1

14. Glyceraldehyde-3-phosphate dehydrogenase (NAD(P)+) (phosphorylating), EC 1.2.1.59
   3-Phospho-D-glyceroyl phosphate + H+ + NADPH => Glyceraldehyde 3-phosphate + NADP+ + Phosphate  (cytosol)
   Genes: NP_865062.1

15. Phosphoglycerate kinase, EC 2.7.2.3
   3-Phospho-D-glycerate + ATP <=> 3-Phospho-D-glyceroyl phosphate + ADP  (cytosol)
   Genes: NP_869456.1

16. Phosphofructokinase, EC 2.7.1.11
   ATP + D-Fructose 6-phosphate => ADP + D-Fructose 1,6-bisphosphate + H+  (cytosol)
   Genes: NP_869505.1

17. Phosphofructokinase (ppi-dependent, EC 2.7.1.90
   D-Fructose 6-phosphate + Diphosphate => D-Fructose 1,6-bisphosphate + H+ + Phosphate  (cytosol)
   Genes: NP_867893.1

18. Phosphoglycerate mutase, EC 5.4.2.12
   D-Glycerate 2-phosphate <=> 3-Phospho-D-glycerate  (cytosol)
   Genes: NP_864479.1 or NP_866823.1 or NP_868437.1 or NP_868623.2

19. 1,4-alpha-glucan branching enzyme (glycogen -> bglycogen), EC 2.4.1.18
   Glycogen => Branching glycogen  (cytosol)
   Genes: NP_865069.1

20. Glycogen debranching enzyme (bglycogen -> glycogen), EC 2.4.1.18
   Branching glycogen => Glycogen  (cytosol)

21. Glycogen phosphorylase
   Glycogen + Phosphate => D-Glucose 1-phosphate  (cytosol)
   Genes: NP_865069.1 or NP_868334.1

22. Glucose-1-phosphate adenylyltransferase, EC 2.7.7.27
   ATP + D-Glucose 1-phosphate + H+ => ADPglucose + Diphosphate  (cytosol)
   Genes: NP_864373.1 or NP_869440.1

23. Glycogen synthase (ADPGlc), EC 2.4.1.21
   ADPglucose => ADP + Glycogen + H+  (cytosol)
   Genes: NP_867380.1 or NP_868988.1

Genes: NP_869583.1, NP_869811.1, NP_870473.1, NP_866279.1, NP_867402.2, NP_869440.1, NP_865062.1, NP_865113.1, NP_869842.1, NP_865069.1, NP_868334.1, NP_867380.1, NP_868988.1, NP_864373.1, NP_864349.1, NP_864515.1, NP_865574.1, NP_864108.1, NP_865032.1, NP_864299.1, NP_865501.1, NP_865502.1, NP_869505.1, NP_867893.1, NP_863888.1, NP_869456.1, NP_864479.1, NP_866823.1, NP_868437.1, NP_868623.2, NP_863838.1, NP_869344.1, NP_867626.1